Apoptosis - multiple species - Xiphias gladius (swordfish)
KEGG pathway xgl04215
Organism: Xiphias gladius (swordfish) (Eukaryotes > Animals > Fishes > other Teleostei)
Derived from the reference map by orthology, which does not show that the pathway is active here.
Class: Cellular Processes > Cell growth and death

## Interactions and regulation (reference wiring, genes placed by orthology)
  tnfrsf1a/si:ch211-112c15.8 activates fadd.
  fadd activates casp8/casp10/120799085 [CASP8].
  casp8/casp10/120799085 [CASP8] activates casp7.
  bida inhibits bcl2b group (bcl2b, bcl2l1, 120789915 [BCL2], 120783176 [BCL2L1]).
  bcl2b group inhibits 120788025 [BAX]/120788415 [BAX]/zgc:153993.
  120791544 [DIABLO]/120792501 [DIABLO] inhibits birc2 group (birc2, xiap, birc5a, birc5b).
  birc2 group inhibits casp9, casp7 and casp3a/120785392 [CASP3].
  casp9 activates casp7 and casp3a/120785392 [CASP3].
  120795653 [HTRA2] inhibits birc2 group.
  septin4b/120802448 [SEPT4] inhibits birc2 group.
  120785943 [CYC]/120796795 [CYC]/120801507 [CYC] activates apaf1.
  apaf1 activates casp9.
  mapk9 group (mapk9, mapk8b, mapk8a, mapk10) indirectly activates apaf1.
  birc7 inhibits casp7.
  nradd/ngfrb/ngfra activates fadd.

## Genes
  apaf1 (120801555): apoptotic protease-activating factor 1 [K02084]
  120788025: apoptosis regulator BAX [K02159]
  120788415: apoptosis regulator BAX [K02159]
  zgc:153993 (120795111): apoptosis regulator BAX [K02159]
  120789915: apoptosis regulator Bcl-2 [K02161]
  bcl2b (120799277): apoptosis regulator Bcl-2 [K02161]
  120785392: caspase 3 [K02187; EC 3.4.22.56]
  casp3a (120800586): caspase-3a [K02187; EC 3.4.22.56]
  fadd (120800498): protein FADD [K02373]
  boka (120791358): Bcl-2-related ovarian killer protein [K02561]
  bokb (120799470): Bcl-2-related ovarian killer protein [K02561]
  nradd (120783581): tumor necrosis factor receptor superfamily member 16 [K02583]
  ngfrb (120793914): nerve growth factor receptor b [K02583]
  ngfra (120805409): tumor necrosis factor receptor superfamily member 16 [K02583]
  tnfrsf1a (120784104): tumor necrosis factor receptor superfamily member 1A isoform X1 [K03158]
  si:ch211-112c15.8 (120804310): tumor necrosis factor receptor superfamily member 1A [K03158]
  casp7 (120793897): caspase-7 [K04397; EC 3.4.22.60]
  casp8 (120799083): caspase-8 isoform X1 [K04398; EC 3.4.22.61]
  120799085: caspase 8 [K04398; EC 3.4.22.61]
  casp10 (120801861): caspase-8 isoform X1 [K04398; EC 3.4.22.61]
  casp9 (120787755): caspase-9 isoform X1 [K04399; EC 3.4.22.62]
  mapk9 (120785433): mitogen-activated protein kinase 9 [K04440; EC 2.7.11.24]
  mapk8b (120794394): mitogen-activated protein kinase 8 [K04440; EC 2.7.11.24]
  mapk8a (120796205): mitogen-activated protein kinase 8 isoform X1 [K04440; EC 2.7.11.24]
  mapk10 (120806753): mitogen-activated protein kinase 10 [K04440; EC 2.7.11.24]
  120783176: Bcl-2-like 1 (apoptosis regulator Bcl-X) [K04570]
  bcl2l1 (120803799): bcl-2-like protein 1 [K04570]
  xiap (120785816): E3 ubiquitin-protein ligase XIAP [K04725; EC 2.3.2.27]
  bida (120793048): BH3 interacting domain death agonist [K04726]
  becn1 (120794138): beclin-1 isoform X1 [K08334]
  120795653: HtrA serine peptidase 2 [K08669; EC 3.4.21.108]
  birc5a (120794443): baculoviral IAP repeat-containing protein 5a [K08731]
  birc5b (120804111): baculoviral IAP repeat-containing protein 5b [K08731]
  120785943: cytochrome c [K08738]
  120796795: cytochrome c [K08738]
  120801507: cytochrome c [K08738]
  120791544: diablo [K10522]
  120792501: diablo [K10522]
  birc6 (120796749): baculoviral IAP repeat-containing protein 6 [K10586; EC 2.3.2.23]
  birc2 (120802962): baculoviral IAP repeat-containing protein 2 [K16060]
  birc7 (120803783): baculoviral IAP repeat-containing protein 7/8 [K16061]
  septin4b (120791893): septin 4b isoform X1 [K16943]
  120802448: septin-5-like isoform X1 [K16943]
